RALGAPA1: predicted functional interactions
Reactome functional interaction network. Organism: Homo sapiens.

RALGAPA1 has a predicted functional interaction (classifier score) with RALGAPB (0.91).